Organism: Solanum lycopersicum

Ligands in cell-cell communication lists:
- HSC80 (Heat shock cognate protein 80): listed by PlantPhoneDB; from orthologs
- K4AVQ8: listed by PlantPhoneDB; from orthologs
- K4B3K8: listed by PlantPhoneDB; from orthologs
- K4B7X9: listed by PlantPhoneDB; from orthologs
- K4BCP5: listed by PlantPhoneDB; from orthologs
- K4BEL1: listed by PlantPhoneDB; from orthologs
- K4BL73: listed by PlantPhoneDB; from orthologs
- K4CXH9: listed by PlantPhoneDB; from orthologs
- K4CXL8: listed by PlantPhoneDB; from orthologs
- K4DAZ7: listed by PlantPhoneDB; from orthologs
- K4DHR7: listed by PlantPhoneDB; from orthologs
- K4DHS4: listed by PlantPhoneDB; from orthologs
- LOC101265661: listed by PlantPhoneDB; from orthologs
- MAPK4: listed by PlantPhoneDB; from orthologs
- MAPK4-2: listed by PlantPhoneDB; from orthologs
- MPK1: listed by PlantPhoneDB; from orthologs
- MPK2: listed by PlantPhoneDB; from orthologs
- MPK3: listed by PlantPhoneDB; from orthologs
- MPK9: listed by PlantPhoneDB; from orthologs
- MRLK1: listed by PlantPhoneDB; from orthologs
- MRLK3: listed by PlantPhoneDB; from orthologs
- MRLK4: listed by PlantPhoneDB; from orthologs
- Q6UJX4: listed by PlantPhoneDB; from orthologs
- SlMMP1: listed by PlantPhoneDB; from orthologs
- SlMMP2: listed by PlantPhoneDB; from orthologs
- UBI3 (Ubiquitin-ribosomal protein eS31 fusion protein): listed by PlantPhoneDB; from orthologs

Receptor: K4D103